Thiamine diphosphate biosynthesis in Colletotrichum salicis

Class: Cofactor biosynthesis. Proteins placed by automatic annotation (unreviewed entries).

Sub-pathway: thiamine diphosphate from thiamine
Step 1 of 1: thiamine diphosphokinase (EC 2.7.6.2). Genes: CSAL01_11173 (A0A135SNL4)
  thiamine + ATP = thiamine diphosphate + AMP + H(+) [RHEA:11576]

Sub-pathway: thiamine phosphate from 4-amino-2-methyl-5-diphosphomethylpyrimidine and 4-methyl-5-(2-phosphoethyl)-thiazole
Step 1 of 1: thiamine phosphate synthase (EC 2.5.1.3); hydroxyethylthiazole kinase (EC 2.7.1.50). Genes: CSAL01_09506 (A0A135V9I4)
  2-(2-carboxy-4-methylthiazol-5-yl)ethyl phosphate + 4-amino-2-methyl-5-(diphosphooxymethyl)pyrimidine + 2 H(+) = thiamine phosphate + CO2 + diphosphate [RHEA:47848]
  2-[(2R,5Z)-2-carboxy-4-methylthiazol-5(2H)-ylidene]ethyl phosphate + 4-amino-2-methyl-5-(diphosphooxymethyl)pyrimidine + 2 H(+) = thiamine phosphate + CO2 + diphosphate [RHEA:47844]
  4-methyl-5-(2-phosphooxyethyl)-thiazole + 4-amino-2-methyl-5-(diphosphooxymethyl)pyrimidine + H(+) = thiamine phosphate + diphosphate [RHEA:22328]
  5-(2-hydroxyethyl)-4-methylthiazole + ATP = 4-methyl-5-(2-phosphooxyethyl)-thiazole + ADP + H(+) [RHEA:24212]

Not placed at a step:
Member. Genes: CSAL01_12192 (A0A135UGN2)
  N(6)-(pyridoxal phosphate)-L-lysyl-[4-amino-5-hydroxymethyl-2-methylpyrimidine phosphate synthase] + L-histidyl-[4-amino-5-hydroxymethyl-2-methylpyrimidine phosphate synthase] + 2 Fe(3+) + 4 H2O = L-lysyl-[4-amino-5-hydroxymethyl-2-methylpyrimidine phosphate synthase] + (2S)-2-amino-5-hydroxy-4-oxopentanoyl-[4-amino-5-hydroxymethyl-2-methylpyrimidine phosphate synthase] + 4-amino-2-methyl-5-(phosphooxymethyl)pyrimidine + 3-oxopropanoate + 2 Fe(2+) + 2 H(+) [RHEA:65756]
